Chromatin organisation > DNA methylation > RNA-directed DNA methylation (RdDM) pathway > DNA methylation accessory complex (DDR)
Pisum sativum, MapMan bin assignment (PLAZA 5.0)

Identifier: 12.5.1.14
Parent bin: Chromatin organisation > DNA methylation > RNA-directed DNA methylation (RdDM) pathway
Child terms with annotated genes: Chromatin organisation > DNA methylation > RNA-directed DNA methylation (RdDM) pathway > DNA methylation accessory complex (DDR) > component DRD1 (2); Chromatin organisation > DNA methylation > RNA-directed DNA methylation (RdDM) pathway > DNA methylation accessory complex (DDR) > component DMS3 (2); Chromatin organisation > DNA methylation > RNA-directed DNA methylation (RdDM) pathway > DNA methylation accessory complex (DDR) > component RDM1 (2)

Chromatin organisation > DNA methylation > RNA-directed DNA methylation (RdDM) pathway > DNA methylation accessory complex (DDR) > component DRD1 (2):
- Psat7g126840
- Psat4g193880

Chromatin organisation > DNA methylation > RNA-directed DNA methylation (RdDM) pathway > DNA methylation accessory complex (DDR) > component DMS3 (2):
- Psat3g002360
- Psat5g076840

Chromatin organisation > DNA methylation > RNA-directed DNA methylation (RdDM) pathway > DNA methylation accessory complex (DDR) > component RDM1 (2):
- Psat2g190440
- Psat2g190480
